A KEGG organism pathway
Organism: Fundicoccus culcitae (Prokaryotes > Bacteria > Bacilli > Fundicoccus)
Genes are placed on KEGG's reference pathway by orthology. The organism may not use every step.

## Reactions
* 2-Oxo-3-hydroxy-4-phosphobutanoate <=> O-Phospho-4-hydroxy-L-threonine. O-Phospho-4-hydroxy-L-threonine + 2-Oxoglutarate <=> 2-Oxo-3-hydroxy-4-phosphobutanoate + L-Glutamate (R05085, EC 2.6.1.52). Catalysed by phosphoserine aminotransferase: serC (NRE15_12710).
* O-Phospho-4-hydroxy-L-threonine => 4-Hydroxy-L-threonine. O-Phospho-4-hydroxy-L-threonine + H2O <=> 4-Hydroxy-L-threonine + Orthophosphate (R05086, EC 4.2.3.1). Catalysed by threonine synthase: thrC (NRE15_04155), thrC (NRE15_04740).
* Pyridoxal => Pyridoxal phosphate. ATP + Pyridoxal <=> ADP + Pyridoxal phosphate (R00174, EC 2.7.1.35). Catalysed by pyridoxine kinase: NRE15_09395, NRE15_11450.
* Pyridoxine => Pyridoxine phosphate. ATP + Pyridoxine <=> ADP + Pyridoxine phosphate (R01909, EC 2.7.1.35). Catalysed by pyridoxine kinase: NRE15_09395, NRE15_11450.
* Pyridoxamine => Pyridoxamine phosphate. ATP + Pyridoxamine <=> ADP + Pyridoxamine phosphate (R02493, EC 2.7.1.35). Catalysed by pyridoxine kinase: NRE15_09395, NRE15_11450.

This pathway is Vitamin B6 metabolism - Fundicoccus culcitae.
KEGG pathway fct00750
Class: Metabolism > Metabolism of cofactors and vitamins
